Nitrate reduction (denitrification) in Haloferax denitrificans ATCC 35960

Class: Nitrogen metabolism. Proteins placed by automatic annotation (unreviewed entries).

Sub-pathway: dinitrogen from nitrate
Step 4 of 4: nitrous-oxide reductase (EC 1.7.2.4). Genes: C438_02892 (M0JGE0)
  N2 + 2 Fe(III)-[cytochrome c] + H2O = nitrous oxide + 2 Fe(II)-[cytochrome c] + 2 H(+) [RHEA:43108]
